Organism: Cordyceps militaris CM01. Proteins placed by automatic annotation (unreviewed entries).

Other members. Genes: CCM_09680 (G3JN85)

Pathway: IMP biosynthesis via salvage pathway (purine metabolism) in Cordyceps militaris CM01.
